Sphingolipid metabolism in Trichoderma longibrachiatum ATCC 18648

Class: Lipid metabolism. Proteins placed by automatic annotation (unreviewed entries).

Member: sphingolipid 4-desaturase (EC 1.14.19.17). Genes: M440DRAFT_1359388 (A0A2T4BZT9)
  an N-acylsphinganine + 2 Fe(II)-[cytochrome b5] + O2 + 2 H(+) = an N-acylsphing-4-enine + 2 Fe(III)-[cytochrome b5] + 2 H2O [RHEA:46544]
Other members. Genes: M440DRAFT_1431697 (A0A2T4C0P5), M440DRAFT_1374080 (A0A2T4C6G1)
